L-arginine degradation via ADI pathway in Myceligenerans xiligouense

Class: Amino-acid degradation. Proteins placed by automatic annotation (unreviewed entries).

Sub-pathway: carbamoyl phosphate from L-arginine
Step 1 of 2: arginine deiminase (EC 3.5.3.6). Genes: arcA (EDD34_2364, A0A3N4YKV2)
  L-arginine + H2O = L-citrulline + NH4(+) [RHEA:19597]
